Glycerol degradation via glycerol kinase pathway in Herbiconiux flava

Class: Polyol metabolism. Proteins placed by automatic annotation (unreviewed entries).

Sub-pathway: sn-glycerol 3-phosphate from glycerol
Step 1 of 1: glycerol kinase (EC 2.7.1.30). Genes: glpK (BJ984_002474, A0A852SR48), glpK (BJ984_003145, A0A852ST10)
  glycerol + ATP = sn-glycerol 3-phosphate + ADP + H(+) [RHEA:21644]
